Organism: Janibacter alkaliphilus. Proteins placed by automatic annotation (unreviewed entries).

Sub-pathway: 2-amino-4-hydroxy-6-hydroxymethyl-7,8-dihydropteridine diphosphate from 7,8-dihydroneopterin triphosphate
Step 4 of 4: 2-amino-4-hydroxy-6-hydroxymethyldihydropteridine diphosphokinase (EC 2.7.6.3); dihydroneopterin aldolase (EC 4.1.2.25). Genes: BJY28_000412 (A0A852X597)
  6-hydroxymethyl-7,8-dihydropterin + ATP = (7,8-dihydropterin-6-yl)methyl diphosphate + AMP + H(+) [RHEA:11412]
  7,8-dihydroneopterin = 6-hydroxymethyl-7,8-dihydropterin + glycolaldehyde [RHEA:10540]

Sub-pathway: 7,8-dihydrofolate from 2-amino-4-hydroxy-6-hydroxymethyl-7,8-dihydropteridine diphosphate and 4-aminobenzoate
Step 1 of 2: dihydropteroate synthase (EC 2.5.1.15). Genes: BJY28_000413 (A0A852X6S1)
  (7,8-dihydropterin-6-yl)methyl diphosphate + 4-aminobenzoate = 7,8-dihydropteroate + diphosphate [RHEA:19949]

Sub-pathway: 5,6,7,8-tetrahydrofolate from 7,8-dihydrofolate
Step 1 of 1: dihydrofolate reductase (EC 1.5.1.3). Genes: BJY28_002994 (A0A852XIY3)
  (6S)-5,6,7,8-tetrahydrofolate + NADP(+) = 7,8-dihydrofolate + NADPH + H(+) [RHEA:15009]

Not placed at a step:
Other members. Genes: BJY28_001447 (A0A852X3G4)

Pathway: tetrahydrofolate biosynthesis (cofactor biosynthesis) in Janibacter alkaliphilus.
